L-arginine biosynthesis in Oleidesulfovibrio alaskensis G20

Class: Amino-acid biosynthesis. Proteins placed by automatic annotation (unreviewed entries).

Sub-pathway: N(2)-acetyl-L-ornithine from L-glutamate
Step 1 of 4: amino-acid N-acetyltransferase (EC 2.3.1.1); glutamate N-acetyltransferase (EC 2.3.1.35). Genes: argJ (Dde_1081, Q313L4)
  L-glutamate + acetyl-CoA = N-acetyl-L-glutamate + CoA + H(+) [RHEA:24292]
  N(2)-acetyl-L-ornithine + L-glutamate = N-acetyl-L-glutamate + L-ornithine [RHEA:15349]
Step 3 of 4: N-acetyl-gamma-glutamyl-phosphate reductase (EC 1.2.1.38). Genes: argC (Dde_3455, Q30VP8)
  N-acetyl-L-glutamate 5-semialdehyde + phosphate + NADP(+) = N-acetyl-L-glutamyl 5-phosphate + NADPH + H(+) [RHEA:21588]
Step 4 of 4: acetylornithine transaminase (EC 2.6.1.11). Genes: argD (Dde_1426, Q312C1)
  N(2)-acetyl-L-ornithine + 2-oxoglutarate = N-acetyl-L-glutamate 5-semialdehyde + L-glutamate [RHEA:18049]

Sub-pathway: carbamoyl phosphate from bicarbonate
Step 1 of 1: carbamoyl-phosphate synthase (glutamine-hydrolyzing) (EC 6.3.5.5). Genes: carA (Dde_3646, Q30V57)
  hydrogencarbonate + L-glutamine + 2 ATP + H2O = carbamoyl phosphate + L-glutamate + 2 ADP + phosphate + 2 H(+) [RHEA:18633]
  L-glutamine + H2O = L-glutamate + NH4(+) [RHEA:15889]
Step 1 of 1: carbamoyl-phosphate synthase (glutamine-hydrolyzing) (EC 6.3.5.5); carbamoyl-phosphate synthase (ammonia) (EC 6.3.4.16). Genes: carB (Dde_0333, Q316L2)
  hydrogencarbonate + L-glutamine + 2 ATP + H2O = carbamoyl phosphate + L-glutamate + 2 ADP + phosphate + 2 H(+) [RHEA:18633]
  hydrogencarbonate + NH4(+) + 2 ATP = carbamoyl phosphate + 2 ADP + phosphate + 2 H(+) [RHEA:18029]
